Bacteriochlorophyll biosynthesis in Rhodovulum bhavnagarense

Class: Porphyrin-containing compound metabolism. Proteins placed by automatic annotation (unreviewed entries).

Member: magnesium chelatase (EC 6.6.1.1). Genes: EV663_1182 (A0A4R2R7S8), EV663_1183 (A0A4R2R8Y2)
  protoporphyrin IX + Mg(2+) + ATP + H2O = Mg-protoporphyrin IX + ADP + phosphate + 3 H(+) [RHEA:13961]
Member: chlorophyllide a reductase (EC 1.3.7.15). Genes: EV663_11455 (A0A4R2RCU8)
  3-deacetyl-3-(1-hydroxyethyl)bacteriochlorophyllide a + 2 oxidized [2Fe-2S]-[ferredoxin] + ADP + phosphate = 3-devinyl-3-(1-hydroxyethyl)chlorophyllide a + 2 reduced [2Fe-2S]-[ferredoxin] + ATP + H2O + H(+) [RHEA:48948]
  3-deacetyl-3-vinylbacteriochlorophyllide a + 2 oxidized [2Fe-2S]-[ferredoxin] + ADP + phosphate = chlorophyllide a + 2 reduced [2Fe-2S]-[ferredoxin] + ATP + H2O + H(+) [RHEA:37051]
  bacteriochlorophyllide a + 2 oxidized [2Fe-2S]-[ferredoxin] + ADP + phosphate = 3-acetyl-3-devinylchlorophyllide a + 2 reduced [2Fe-2S]-[ferredoxin] + ATP + H2O + H(+) [RHEA:48944]
Other members. Genes: EV663_11456 (A0A4R2R9Q3)
